Organism: Endozoicomonas elysicola. Proteins placed by automatic annotation (unreviewed entries).

Sub-pathway: glycine from L-threonine
Step 1 of 2: L-threonine 3-dehydrogenase (EC 1.1.1.103). Genes: tdh (GV64_21905, A0A081KFU1)
  L-threonine + NAD(+) = (2S)-2-amino-3-oxobutanoate + NADH + H(+) [RHEA:13161]
Step 2 of 2: glycine C-acetyltransferase (EC 2.3.1.29). Genes: kbl (GV64_21910, A0A081KFU2)
  glycine + acetyl-CoA = (2S)-2-amino-3-oxobutanoate + CoA [RHEA:20736]

Pathway: L-threonine degradation via oxydo-reductase pathway (amino-acid degradation) in Endozoicomonas elysicola.
